# Polyamine metabolism > spermidine biosynthesis > S-adenosyl methionine decarboxylase

Organism: Aegilops tauschii
Source: MapMan bin assignment (PLAZA 5.0)

Genes assigned to this bin (3):
- AET2Gv20796200
- AET5Gv20534500
- AET6Gv20582000

Identifier: 8.2.1
Parent bin: Polyamine metabolism > spermidine biosynthesis
